Organism: Bordetella pertussis 18323. Proteins placed by automatic annotation (unreviewed entries).

Member: thymidylate synthase (EC 2.1.1.45). Genes: thyA (BN118_2819, A0A0T7CRD5)
  dUMP + (6R)-5,10-methylene-5,6,7,8-tetrahydrofolate = 7,8-dihydrofolate + dTMP [RHEA:12104]

Pathway: dTTP biosynthesis (pyrimidine metabolism) in Bordetella pertussis 18323.
